Selenocysteinyl-tRNA(Sec) biosynthesis in Pullulanibacillus camelliae

Class: Aminoacyl-tRNA biosynthesis. Proteins placed by automatic annotation (unreviewed entries).

Sub-pathway: L-seryl-tRNA(Sec) from L-serine and tRNA(Sec)
Step 1 of 1: serine--tRNA ligase (EC 6.1.1.11). Genes: serS (GCM10011391_28580, A0A8J3DZ64)
  tRNA(Ser) + L-serine + ATP = L-seryl-tRNA(Ser) + AMP + diphosphate + H(+) [RHEA:12292]
  tRNA(Sec) + L-serine + ATP = L-seryl-tRNA(Sec) + AMP + diphosphate + H(+) [RHEA:42580]

Sub-pathway: selenocysteinyl-tRNA(Sec) from L-seryl-tRNA(Sec) (bacterial route)
Step 1 of 1: L-seryl-tRNA(Sec) selenium transferase (EC 2.9.1.1). Genes: selA (GCM10011391_33930, A0A8J3E0W2)
  L-seryl-tRNA(Sec) + selenophosphate + H(+) = L-selenocysteinyl-tRNA(Sec) + phosphate [RHEA:22728]
